Phosphatidylcholine biosynthesis in Linnemannia elongata AG-77

Class: Phospholipid metabolism. Proteins placed by automatic annotation (unreviewed entries).

Member: phosphatidylethanolamine N-methyltransferase (EC 2.1.1.17). Genes: K457DRAFT_119286 (A0A197JC53), K457DRAFT_90980 (A0A197K4H9)
  a 1,2-diacyl-sn-glycero-3-phosphoethanolamine + S-adenosyl-L-methionine = a 1,2-diacyl-sn-glycero-3-phospho-N-methylethanolamine + S-adenosyl-L-homocysteine + H(+) [RHEA:11164]
Member: phosphatidyl-N-methylethanolamine N-methyltransferase (EC 2.1.1.71). Genes: K457DRAFT_118356 (A0A197JEW6)
  a 1,2-diacyl-sn-glycero-3-phospho-N-methylethanolamine + S-adenosyl-L-methionine = a 1,2-diacyl-sn-glycero-3-phospho-N,N-dimethylethanolamine + S-adenosyl-L-homocysteine + H(+) [RHEA:32735]
  a 1,2-diacyl-sn-glycero-3-phospho-N,N-dimethylethanolamine + S-adenosyl-L-methionine = a 1,2-diacyl-sn-glycero-3-phosphocholine + S-adenosyl-L-homocysteine + H(+) [RHEA:32739]
Member: phosphatidyl-N-methylethanolamine N-methyltransferase (EC 2.1.1.71). Genes: K457DRAFT_1911579 (A0A197JC80), K457DRAFT_149170 (A0A197JXG4)
  a 1,2-diacyl-sn-glycero-3-phospho-N,N-dimethylethanolamine + S-adenosyl-L-methionine = a 1,2-diacyl-sn-glycero-3-phosphocholine + S-adenosyl-L-homocysteine + H(+) [RHEA:32739]
  a 1,2-diacyl-sn-glycero-3-phospho-N-methylethanolamine + S-adenosyl-L-methionine = a 1,2-diacyl-sn-glycero-3-phospho-N,N-dimethylethanolamine + S-adenosyl-L-homocysteine + H(+) [RHEA:32735]
